Porphyrin metabolism - Neobacillus oceani
KEGG pathway noce00860
Organism: Neobacillus oceani (Prokaryotes > Bacteria > Bacilli > Neobacillus)
Projected from a reference pathway through KEGG orthologs, so not all of it need apply to this organism.
Only part of this genome's gene assignments is listed here.
Class: Metabolism > Metabolism of cofactors and vitamins

Porphyrins are a group of chemical compounds with the backbone ring structure consisting of four linked pyrrole units. Metal complexes of porphyrins, as well as those of corrinoids with the one-carbon shorter ring structure, play important biological roles. They include iron-containing heme, magnesium-containing chlorophyll, nickel-containing coenzyme F430 and cobalt-containing cobamide (such as vitamin B12 coenzyme) as shown in this map.

Heme biosynthesis, plants and bacteria, glutamate => heme (module M00121, complete in this genome):
1) L-Glutamate => L-Glutamyl-tRNA(Glu). tRNA(Glu) + L-Glutamate + ATP <=> L-Glutamyl-tRNA(Glu) + Diphosphate + AMP (R05578, EC 6.1.1.17). Catalysed by glutamyl-tRNA synthetase: gltX (V1499_19020).
2) L-Glutamyl-tRNA(Glu) => (S)-4-Amino-5-oxopentanoate. L-Glutamyl-tRNA(Glu) + NADPH + H+ <=> (S)-4-Amino-5-oxopentanoate + tRNA(Glu) + NADP+ (R04109, EC 1.2.1.70). Catalysed by glutamyl-tRNA reductase: hemA (V1499_15800).
3) (S)-4-Amino-5-oxopentanoate => 5-Aminolevulinate. Reaction R02272.
4) 5-Aminolevulinate => Porphobilinogen. 2 5-Aminolevulinate <=> Porphobilinogen + 2 H2O (R00036, EC 4.2.1.24). Catalysed by porphobilinogen synthase: hemB (V1499_15775).
5) Porphobilinogen => Hydroxymethylbilane. 4 Porphobilinogen + H2O <=> Hydroxymethylbilane + 4 Ammonia (R00084, EC 2.5.1.61). Catalysed by hydroxymethylbilane synthase: hemC (V1499_15785).
6) Hydroxymethylbilane => Uroporphyrinogen III. Reaction R03165.
7) Uroporphyrinogen III => Coproporphyrinogen III. Uroporphyrinogen III <=> Coproporphyrinogen III + 4 CO2 (R03197, EC 4.1.1.37). Catalysed by uroporphyrinogen decarboxylase: hemE (V1499_04960).
8) Coproporphyrinogen III => Protoporphyrinogen IX. Reaction R03220 or R06895.
9) Protoporphyrinogen IX => Protoporphyrin. Protoporphyrinogen IX + 3 Oxygen <=> Protoporphyrin + 3 Hydrogen peroxide (R03222, EC 1.3.3.4). Catalysed by protoporphyrinogen/coproporphyrinogen III oxidase: hemY (V1499_04970).
10) Protoporphyrin => Heme. Protoporphyrin + Fe2+ <=> Heme + 2 H+ (R00310, EC 4.98.1.1). Catalysed by protoporphyrin/coproporphyrin ferrochelatase: hemH (V1499_04965).

Heme biosynthesis, bacteria, glutamyl-tRNA => coproporphyrin III => heme (module M00926, partly present):
1) L-Glutamyl-tRNA(Glu) => (S)-4-Amino-5-oxopentanoate. Reaction R04109 (hemA), as in step 2 of module M00121.
2) (S)-4-Amino-5-oxopentanoate => 5-Aminolevulinate. Reaction R02272.
3) 5-Aminolevulinate => Porphobilinogen. Reaction R00036 (hemB), as in step 4 of module M00121.
4) Porphobilinogen => Hydroxymethylbilane. Reaction R00084 (hemC), as in step 5 of module M00121.
5) Hydroxymethylbilane => Uroporphyrinogen III. Reaction R03165.
6) Uroporphyrinogen III => Coproporphyrinogen III. Reaction R03197 (hemE), as in step 7 of module M00121.
7) Coproporphyrinogen III => Coproporphyrin III. Coproporphyrinogen III + 3 Oxygen <=> Coproporphyrin III + 3 Hydrogen peroxide (R04178, EC 1.3.3.15). Catalysed by protoporphyrinogen/coproporphyrinogen III oxidase: hemY.
8) Coproporphyrin III => Fe-coproporphyrin III. Fe-coproporphyrin III + 2 H+ <=> Coproporphyrin III + Fe2+ (R11329, EC 4.99.1.9). Catalysed by protoporphyrin/coproporphyrin ferrochelatase: hemH.
9) Fe-coproporphyrin III => Heme. Reaction R11522.

Further reactions:
N1-(5-Phospho-alpha-D-ribosyl)-5,6-dimethylbenzimidazole => alpha-Ribazole. N1-(5-Phospho-alpha-D-ribosyl)-5,6-dimethylbenzimidazole + H2O <=> alpha-Ribazole + Orthophosphate (R04594, EC 3.1.3.73). Catalysed by alpha-ribazole phosphatase: V1499_10950.
Uroporphyrinogen I => Coproporphyrinogen I. Uroporphyrinogen I <=> Coproporphyrinogen I + 4 CO2 (R04972, EC 4.1.1.37). Catalysed by uroporphyrinogen decarboxylase: hemE.
Heme => Heme O. Heme + H2O + trans,trans-Farnesyl diphosphate <=> Heme O + Diphosphate (R07411, EC 2.5.1.141). Catalysed by heme o synthase: cyoE (V1499_08705), cyoE (V1499_17805).

Modules complete in this genome:
Heme biosynthesis, plants and bacteria, glutamate => heme (M00121)
